A KEGG organism pathway
Organism: Pseudomonas solani Sm006 (Prokaryotes > Bacteria > other Gammaproteobacteria > Pseudomonas)
Derived from the reference map by orthology, which does not show that the pathway is active here.

Reactions:
  Propanoyl-CoA <=> Propenoyl-CoA. Electron-transferring flavoprotein + Propanoyl-CoA <=> Reduced electron-transferring flavoprotein + Propenoyl-CoA (R04432, EC 1.3.8.1). Catalysed by butyryl-CoA dehydrogenase: PSm6_53560.
  Propenoyl-CoA <=> 3-Hydroxypropionyl-CoA. 3-Hydroxypropionyl-CoA <=> Propenoyl-CoA + H2O (R03045, EC 4.2.1.17). Catalysed by enoyl-CoA hydratase: PSm6_34800, paaF (PSm6_50370); 3-hydroxyacyl-CoA dehydrogenase / enoyl-CoA hydratase / 3-hydroxybutyryl-CoA epimerase: PSm6_59350; 3-hydroxyacyl-CoA dehydrogenase / enoyl-CoA hydratase / 3-hydroxybutyryl-CoA epimerase / enoyl-CoA isomerase: fadB (PSm6_38840).
  3-Oxopropanoate => Acetyl-CoA. 3-Oxopropanoate + CoA + NAD+ <=> Acetyl-CoA + CO2 + NADH + H+ (R00705, EC 1.2.1.18, 1.2.1.27). Catalysed by malonate-semialdehyde dehydrogenase (acetylating) / methylmalonate-semialdehyde dehydrogenase: PSm6_05310, bauC (PSm6_28480).
  3-Oxopropanoate => Acetyl-CoA. 3-Oxopropanoate + CoA + NADP+ <=> Acetyl-CoA + CO2 + NADPH + H+ (R00706, EC 1.2.1.18). Catalysed by malonate-semialdehyde dehydrogenase (acetylating) / methylmalonate-semialdehyde dehydrogenase: PSm6_05310, bauC.
  3-Oxopropanoate <=> beta-Alanine. L-Alanine + 3-Oxopropanoate <=> Pyruvate + beta-Alanine (R00907, EC 2.6.1.18). Catalysed by beta-alanine--pyruvate transaminase: bauA (PSm6_28460).
  beta-Alanine => Pantothenate. ATP + (R)-Pantoate + beta-Alanine <=> AMP + Diphosphate + Pantothenate (R02473, EC 6.3.2.1). Catalysed by pantoate--beta-alanine ligase: panC (PSm6_12440).
  L-Aspartate => beta-Alanine. L-Aspartate <=> beta-Alanine + CO2 (R00489, EC 4.1.1.11). Catalysed by aspartate 1-decarboxylase: panD (PSm6_12450).
  Spermidine => 1,3-Diaminopropane + 4-Aminobutyraldehyde. Spermidine + Oxygen + H2O <=> 1,3-Diaminopropane + 4-Aminobutyraldehyde + Hydrogen peroxide (R01914, EC 1.5.99.6). Catalysed by spermidine dehydrogenase: spdH (PSm6_08250).
  4-Aminobutyraldehyde => 4-Aminobutanoate. 4-Aminobutyraldehyde + NAD+ + H2O <=> 4-Aminobutanoate + NADH + H+ (R02549, EC 1.2.1.19). Catalysed by aminobutyraldehyde dehydrogenase: PSm6_08180, prr (PSm6_08230).

This pathway is beta-Alanine metabolism - Pseudomonas solani Sm006.
KEGG pathway psoa00410
Class: Metabolism > Metabolism of other amino acids
